MapMan bin: Protein homeostasis > ubiquitin-proteasome system > 26S proteasome > 20S core particle > alpha-type components
Species: Magnolia biondii
Database: MapMan bin assignment (PLAZA 5.0)
Identifier: 19.2.5.1.1
Parent bin: Protein homeostasis > ubiquitin-proteasome system > 26S proteasome > 20S core particle
Child terms with annotated genes: Protein homeostasis > ubiquitin-proteasome system > 26S proteasome > 20S core particle > alpha-type components > component alpha type-1 (1); Protein homeostasis > ubiquitin-proteasome system > 26S proteasome > 20S core particle > alpha-type components > component alpha type-2 (1); Protein homeostasis > ubiquitin-proteasome system > 26S proteasome > 20S core particle > alpha-type components > component alpha type-3 (1); Protein homeostasis > ubiquitin-proteasome system > 26S proteasome > 20S core particle > alpha-type components > component alpha type-4 (2); Protein homeostasis > ubiquitin-proteasome system > 26S proteasome > 20S core particle > alpha-type components > component alpha type-5 (1); Protein homeostasis > ubiquitin-proteasome system > 26S proteasome > 20S core particle > alpha-type components > component alpha type-6 (1); Protein homeostasis > ubiquitin-proteasome system > 26S proteasome > 20S core particle > alpha-type components > component alpha type-7 (1)

Protein homeostasis > ubiquitin-proteasome system > 26S proteasome > 20S core particle > alpha-type components > component alpha type-1 (1):
- MBI13_g00707_MAGBIO

Protein homeostasis > ubiquitin-proteasome system > 26S proteasome > 20S core particle > alpha-type components > component alpha type-2 (1):
- MBI06_g27515_MAGBIO

Protein homeostasis > ubiquitin-proteasome system > 26S proteasome > 20S core particle > alpha-type components > component alpha type-3 (1):
- MBI02_g01127_MAGBIO

Protein homeostasis > ubiquitin-proteasome system > 26S proteasome > 20S core particle > alpha-type components > component alpha type-4 (2):
- MBI09_g13308_MAGBIO
- MBI15_g10641_MAGBIO

Protein homeostasis > ubiquitin-proteasome system > 26S proteasome > 20S core particle > alpha-type components > component alpha type-5 (1):
- MBI11_g31350_MAGBIO

Protein homeostasis > ubiquitin-proteasome system > 26S proteasome > 20S core particle > alpha-type components > component alpha type-6 (1):
- MBI10_g06733_MAGBIO

Protein homeostasis > ubiquitin-proteasome system > 26S proteasome > 20S core particle > alpha-type components > component alpha type-7 (1):
MBI13_g30271_MAGBIO
